Organism: Synechococcus elongatus PCC 7942
Source: SynelCyc 26.5
This pathway was predicted computationally in this organism.

Reactions in order:
1. chorismate => isochorismate (EC 5.4.4.2)
   enzyme: isochorismate synthase, encoded by menF (SYNPCC7942_2188)
2. H+ + isochorismate + 2-oxoglutarate => 2-succinyl-5-enolpyruvyl-6-hydroxy-3-cyclohexene-1-carboxylate + CO2 (EC 2.2.1.9)
   enzyme: 2-succinyl-6-hydroxy-2, 4-cyclohexadiene-1-carboxylic acid synthase/2-oxoglutarate decarboxylase, encoded by menD (SYNPCC7942_1435)
3. 2-succinyl-5-enolpyruvyl-6-hydroxy-3-cyclohexene-1-carboxylate => (1R,6R)-6-hydroxy-2-succinylcyclohexa-2,4-diene-1-carboxylate + pyruvate (EC 4.2.99.20)
   enzyme: 2-succinyl-6-hydroxy-2, 4-cyclohexadiene-1-carboxylic acid synthase/2-oxoglutarate decarboxylase, encoded by menD (SYNPCC7942_1435)
4. (1R,6R)-6-hydroxy-2-succinylcyclohexa-2,4-diene-1-carboxylate => 2-succinylbenzoate + H2O (EC 4.2.1.113)
   enzyme: O-succinylbenzoate-CoA synthase-like, encoded by menC (SYNPCC7942_1020)
5. ATP + 2-succinylbenzoate + coenzyme A => 4-(2'-carboxyphenyl)-4-oxobutyryl-CoA + AMP + diphosphate (EC 6.2.1.26)
   enzyme: O-succinylbenzoic acid-CoA ligase, encoded by menE (SYNPCC7942_1021)
6. H+ + 4-(2'-carboxyphenyl)-4-oxobutyryl-CoA => 1,4-dihydroxy-2-naphthoyl-CoA + H2O (EC 4.1.3.36)
   enzyme: naphthoate synthase, encoded by SYNPCC7942_0597
7. 1,4-dihydroxy-2-naphthoyl-CoA + H2O => H+ + 1,4-dihydroxy-2-naphthoate + coenzyme A (EC 3.1.2.28)
   enzyme: 1,4-dihydroxy-2-naphthoyl-CoA thioesterase, encoded by SYNPCC7942_1744; evidence: computational, PMID 15189570

Genes (6): menF, menD, menC, menE, SYNPCC7942_0597, SYNPCC7942_1744

Pathway name: 1,4-dihydroxy-2-naphthoate biosynthesis

Identifier: PWY-5837
Pathway class: 1,4-Dihydroxy-2-Naphthoate Biosynthesis
Part of: superpathway of phylloquinol biosynthesis
Linked pathways: 1,4-dihydroxy-2-naphthoate -> phylloquinol biosynthesis; chorismate -> chorismate biosynthesis I
Evidence: computational
